Protoheme biosynthesis in Corynebacterium auriscanis

Class: Porphyrin-containing compound metabolism. Proteins placed by automatic annotation (unreviewed entries).

Member: coproporphyrinogen III oxidase (coproporphyrin-forming) (EC 1.3.3.15). Genes: MA47_00955 (A0A0A2DP09)
  coproporphyrinogen III + 3 O2 = coproporphyrin III + 3 H2O2 [RHEA:43436]
Member: coproporphyrin ferrochelatase (EC 4.99.1.9). Genes: cpfC (MA47_10565, A0A0A2DFW0)
  Fe-coproporphyrin III + 2 H(+) = coproporphyrin III + Fe(2+) [RHEA:49572]
